# Sh2d1b2
Organism: Mus musculus (translated from human by orthology)
Identifier: Q45HK4
Protein name: SH2 domain-containing protein 1B2

Regulation collected from pathway and interaction resources:
- Cd244 (Natural killer cell receptor 2B4) activates Sh2d1b2 [HINT, HPRD, IntAct, KEGG, Wang; PMID 11689425, 23346089, 24642916]
- Erbb2 (Receptor tyrosine-protein kinase erbB-2) acts on Sh2d1b2 [DOMINO, HINT, PhosphoPoint, SPIKE; PMID 16273093, 22973453]
- Slamf1 (Signaling lymphocytic activation molecule) acts on Sh2d1b2 [HINT, HPRD, Li2012, Lit-BM-17, Wang; PMID 10549287, 11689425]
- Signalling regulators without a cited paper, each activates Sh2d1b2: Ewsr1 [Wang]
- Ar (Androgen receptor) regulates transcription of Sh2d1b2 [HTRIdb; PMID 20610535]
- Binding partners, no direction known: Cd84 [HINT, HPRD; PMID 12928397, 23322602, 11689425, 12115647]; Slamf6 [HINT, IntAct; PMID 16920955, 23346089]; Trim54 [HuRI, IntAct; PMID 25416956, 32296183]